AT1G08590
Organism: Arabidopsis thaliana

Ligands in cell-cell communication lists:
CLE41 (CLAVATA3/ESR (CLE)-related protein 41): listed by PlantPhoneDB; from STRING
CLE42 (CLAVATA3/ESR (CLE)-related protein 42): listed by PlantPhoneDB; from STRING